Pyridoxine 5'-phosphate biosynthesis in Spinactinospora alkalitolerans

Class: Cofactor biosynthesis. Proteins placed by automatic annotation (unreviewed entries).

Sub-pathway: pyridoxine 5'-phosphate from D-erythrose 4-phosphate
Step 3 of 5: phosphoserine transaminase (EC 2.6.1.52). Genes: serC (HDA32_000313, A0A852TR98)
  O-phospho-L-serine + 2-oxoglutarate = 3-phosphooxypyruvate + L-glutamate [RHEA:14329]
  4-(phosphooxy)-L-threonine + 2-oxoglutarate = (R)-3-hydroxy-2-oxo-4-phosphooxybutanoate + L-glutamate [RHEA:16573]
